UDP-N-acetyl-alpha-D-glucosamine biosynthesis in Rhizoctonia solani AG-1 IB

Class: Nucleotide-sugar biosynthesis. Proteins placed by automatic annotation (unreviewed entries).

Sub-pathway: N-acetyl-alpha-D-glucosamine 1-phosphate from alpha-D-glucosamine 6-phosphate (route I)
Step 1 of 2: glucosamine-phosphate N-acetyltransferase (EC 2.3.1.4). Genes: RSOLAG1IB_04619 (A0A0B7FYB8)
  D-glucosamine 6-phosphate + acetyl-CoA = N-acetyl-D-glucosamine 6-phosphate + CoA + H(+) [RHEA:10292]
Step 2 of 2: phosphoacetylglucosamine mutase (EC 5.4.2.3). Genes: RSOLAG1IB_02534 (A0A0B7FJD9)
  N-acetyl-alpha-D-glucosamine 1-phosphate = N-acetyl-D-glucosamine 6-phosphate [RHEA:23804]

Sub-pathway: alpha-D-glucosamine 6-phosphate from D-fructose 6-phosphate
Step 1 of 1: glutamine--fructose-6-phosphate transaminase (isomerizing) (EC 2.6.1.16). Genes: RSOLAG1IB_02718 (A0A0B7FP32)
  D-fructose 6-phosphate + L-glutamine = D-glucosamine 6-phosphate + L-glutamate [RHEA:13237]
